Organism: Acer yangbiense. Proteins placed by automatic annotation (unreviewed entries).

Sub-pathway: UDP-alpha-D-xylose from UDP-alpha-D-glucuronate
Step 1 of 1: UDP-glucuronate decarboxylase (EC 4.1.1.35). Genes: EZV62_002598 (A0A5C7IY35)
  UDP-alpha-D-glucuronate + H(+) = UDP-alpha-D-xylose + CO2 [RHEA:23916]

Not placed at a step:
Other members. Genes: EZV62_016890 (A0A5C7HPX6), EZV62_010418 (A0A5C7I2R2), EZV62_000291 (A0A5C7ITG8)

Pathway: UDP-alpha-D-xylose biosynthesis (nucleotide-sugar biosynthesis) in Acer yangbiense.
